Pathway: Biosynthesis of vancomycin group antibiotics - Cupriavidus metallidurans
KEGG pathway rme01055
Organism: Cupriavidus metallidurans (Prokaryotes > Bacteria > Betaproteobacteria > Cupriavidus)
Projected from a reference pathway through KEGG orthologs, so not all of it need apply to this organism.
Class: Metabolism > Metabolism of terpenoids and polyketides

Reactions
- dTDP-glucose => dTDP-4-oxo-6-deoxy-D-glucose. dTDP-glucose <=> dTDP-4-oxo-6-deoxy-D-glucose + H2O (R06513, EC 4.2.1.46). Catalysed by dTDP-glucose 4,6-dehydratase: rfbB (Rmet_2735).
- (S)-4-Hydroxymandelate => 4-Hydroxyphenylglyoxylate. (S)-4-Hydroxymandelate + Oxygen <=> 4-Hydroxyphenylglyoxylate + Hydrogen peroxide (R06633, EC 1.1.3.46). Catalysed by 4-hydroxymandelate oxidase: Rmet_0839.
